MapMan bin: Lipid metabolism > phytosterol biosynthesis > plant sterol pathway > sterol delta24 reductase
Species: Avicennia marina
Database: MapMan bin assignment (PLAZA 5.0)
Identifier: 5.5.1.7
Parent bin: Lipid metabolism > phytosterol biosynthesis > plant sterol pathway

Genes assigned to this bin (2):
- MSTRG.16322
- MSTRG.7575
